One subsystem of Gut microbiome atlas model msp_0979, a genome-scale metabolic model of unclassified Christensenellaceae-Catabacteriaceae (metagenomic species pangenome msp_0979): 3 reactions.
The model file names no subsystems; reactions are grouped by the subsystem or pathway that their identifiers have in BiGG, VMH, KEGG or MetaCyc, so a group may be only a fragment of its pathway.

- H2O + Inositol 1-phosphate -> Phosphate + H+ + L-Inositol in the cytosol. myo-Inositol 1-phosphate phosphahydrolase (EC 3.1.3.25), no gene assigned.
- H2O + Inositol 4-phosphate -> Phosphate + H+ + L-Inositol in the cytosol. myo-Inositol 4-phosphate phosphahydrolase (EC 3.1.3.25), no gene assigned.
- 2-Inosose -> H2O + DKDI in the cytosol. 2,4,6/3,5-Pentahydroxycyclohexanone hydro-lyase (EC 4.2.1.44), no gene assigned.

Subsystem: Inositol phosphate metabolism